Organism: Daucus carota
Source: MapMan bin assignment (PLAZA 5.0)

Component ORC1 (1):
DCAR_031545

Component ORC3 (1):
DCAR_020431

Component ORC4 (1):
DCAR_001932

Component ORC5 (1):
DCAR_007446

Component ORC6 (1):
DCAR_007149

MapMan bin: Cell cycle organisation > DNA replication > preinitiation > origin recognition complex
Identifier: 13.2.1.1
Parent bin: Cell cycle organisation > DNA replication > preinitiation
Child terms with annotated genes: Cell cycle organisation > DNA replication > preinitiation > origin recognition complex > component ORC1 (1); Cell cycle organisation > DNA replication > preinitiation > origin recognition complex > component ORC3 (1); Cell cycle organisation > DNA replication > preinitiation > origin recognition complex > component ORC4 (1); Cell cycle organisation > DNA replication > preinitiation > origin recognition complex > component ORC5 (1); Cell cycle organisation > DNA replication > preinitiation > origin recognition complex > component ORC6 (1)
